# Protein biosynthesis > translation initiation > Pre-Initiation Complex (PIC) module > eIF3 mRNA-to-PIC binding complex > component eIF3i

Organism: Secale cereale
Source: MapMan bin assignment (PLAZA 5.0)

Genes assigned to this bin (2):
- GWHGASIY011451
- GWHGASIY019700

Identifier: 17.4.1.3.9
Parent bin: Protein biosynthesis > translation initiation > Pre-Initiation Complex (PIC) module > eIF3 mRNA-to-PIC binding complex
